A KEGG organism pathway
Organism: Oceanobacillus zhaokaii (Prokaryotes > Bacteria > Bacilli > Oceanobacillus)
Genes are placed on KEGG's reference pathway by orthology. The organism may not use every step.

[Reactions]
* UDP-N-acetyl-alpha-D-glucosamine => UDP-N-acetyl-3-(1-carboxyvinyl)-D-glucosamine. Phosphoenolpyruvate + UDP-N-acetyl-alpha-D-glucosamine <=> UDP-N-acetyl-3-(1-carboxyvinyl)-D-glucosamine + Orthophosphate (R00660, EC 2.5.1.7). Catalysed by UDP-N-acetylglucosamine 1-carboxyvinyltransferase: murA (CUC15_17480), CUC15_17630.
* UDP-N-acetyl-3-(1-carboxyvinyl)-D-glucosamine => UDP-N-acetylmuramate. UDP-N-acetylmuramate + NAD+ <=> UDP-N-acetyl-3-(1-carboxyvinyl)-D-glucosamine + NADH + H+ (R03191, EC 1.3.1.98). Catalysed by UDP-N-acetylmuramate dehydrogenase: CUC15_02790.
* UDP-N-acetylmuramate => UDP-N-acetylmuramoyl-L-alanine. ATP + UDP-N-acetylmuramate + L-Alanine <=> ADP + Orthophosphate + UDP-N-acetylmuramoyl-L-alanine (R03193, EC 6.3.2.8). Catalysed by UDP-N-acetylmuramate--alanine ligase: CUC15_12715.
* UDP-N-acetylmuramoyl-L-alanine => UDP-N-acetylmuramoyl-L-alanyl-D-glutamate. ATP + UDP-N-acetylmuramoyl-L-alanine + D-Glutamate <=> ADP + Orthophosphate + UDP-N-acetylmuramoyl-L-alanyl-D-glutamate (R02783, EC 6.3.2.9). Catalysed by UDP-N-acetylmuramoylalanine--D-glutamate ligase: CUC15_08730.
* UDP-N-acetylmuramoyl-L-alanyl-gamma-D-glutamyl-L-lysine + D-Alanyl-D-alanine => UDPMurNAc(oyl-L-Ala-D-gamma-Glu-L-Lys-D-Ala-D-Ala). ATP + UDP-N-acetylmuramoyl-L-alanyl-gamma-D-glutamyl-L-lysine + D-Alanyl-D-alanine <=> ADP + Orthophosphate + UDPMurNAc(oyl-L-Ala-D-gamma-Glu-L-Lys-D-Ala-D-Ala) (R04573, EC 6.3.2.10). Catalysed by UDP-N-acetylmuramoyl-tripeptide--D-alanyl-D-alanine ligase: CUC15_08720, CUC15_10180.
* UDPMurNAc(oyl-L-Ala-D-gamma-Glu-L-Lys-D-Ala-D-Ala) + di-trans,poly-cis-Undecaprenyl phosphate => MurAc(oyl-L-Ala-D-gamma-Glu-L-Lys-D-Ala-D-Ala)-diphospho-undecaprenol. UDPMurNAc(oyl-L-Ala-D-gamma-Glu-L-Lys-D-Ala-D-Ala) + di-trans,poly-cis-Undecaprenyl phosphate <=> UMP + MurAc(oyl-L-Ala-D-gamma-Glu-L-Lys-D-Ala-D-Ala)-diphospho-undecaprenol (R05629, EC 2.7.8.13). Catalysed by phospho-N-acetylmuramoyl-pentapeptide-transferase: CUC15_08725.
* MurAc(oyl-L-Ala-D-gamma-Glu-L-Lys-D-Ala-D-Ala)-diphospho-undecaprenol => Undecaprenyl-diphospho-N-acetylmuramoyl-(N-acetylglucosamine)-L-alanyl-gamma-D-glutamyl-L-lysyl-D-alanyl-D-alanine. MurAc(oyl-L-Ala-D-gamma-Glu-L-Lys-D-Ala-D-Ala)-diphospho-undecaprenol + UDP-N-acetyl-alpha-D-glucosamine <=> Undecaprenyl-diphospho-N-acetylmuramoyl-(N-acetylglucosamine)-L-alanyl-gamma-D-glutamyl-L-lysyl-D-alanyl-D-alanine + UDP (R05662, EC 2.4.1.227). Catalysed by UDP-N-acetylglucosamine--N-acetylmuramyl-(pentapeptide) pyrophosphoryl-undecaprenol N-acetylglucosamine transferase: CUC15_06940.
* UDP-N-acetylmuramoyl-L-alanyl-D-glutamate => UDP-N-acetylmuramoyl-L-alanyl-gamma-D-glutamyl-meso-2,6-diaminopimelate. ATP + UDP-N-acetylmuramoyl-L-alanyl-D-glutamate + meso-2,6-Diaminoheptanedioate <=> ADP + Orthophosphate + UDP-N-acetylmuramoyl-L-alanyl-gamma-D-glutamyl-meso-2,6-diaminopimelate (R02788, EC 6.3.2.13). Catalysed by UDP-N-acetylmuramoyl-L-alanyl-D-glutamate--2,6-diaminopimelate ligase: CUC15_08715, CUC15_12665.
* UDP-N-acetylmuramoyl-L-alanyl-gamma-D-glutamyl-meso-2,6-diaminopimelate + D-Alanyl-D-alanine => UDP-N-acetylmuramoyl-L-alanyl-D-glutamyl-6-carboxy-L-lysyl-D-alanyl-D-alanine. ATP + UDP-N-acetylmuramoyl-L-alanyl-gamma-D-glutamyl-meso-2,6-diaminopimelate + D-Alanyl-D-alanine <=> ADP + Orthophosphate + UDP-N-acetylmuramoyl-L-alanyl-D-glutamyl-6-carboxy-L-lysyl-D-alanyl-D-alanine (R04617, EC 6.3.2.10). Catalysed by UDP-N-acetylmuramoyl-tripeptide--D-alanyl-D-alanine ligase: CUC15_08720, CUC15_10180.
* UDP-N-acetylmuramoyl-L-alanyl-D-glutamyl-6-carboxy-L-lysyl-D-alanyl-D-alanine + di-trans,poly-cis-Undecaprenyl phosphate => Undecaprenyl-diphospho-N-acetylmuramoyl-L-alanyl-D-glutamyl-meso-2,6-diaminopimeloyl-D-alanyl-D-alanine. UDP-N-acetylmuramoyl-L-alanyl-D-glutamyl-6-carboxy-L-lysyl-D-alanyl-D-alanine + di-trans,poly-cis-Undecaprenyl phosphate <=> UMP + Undecaprenyl-diphospho-N-acetylmuramoyl-L-alanyl-D-glutamyl-meso-2,6-diaminopimeloyl-D-alanyl-D-alanine (R05630, EC 2.7.8.13). Catalysed by phospho-N-acetylmuramoyl-pentapeptide-transferase: CUC15_08725.
* Undecaprenyl-diphospho-N-acetylmuramoyl-L-alanyl-D-glutamyl-meso-2,6-diaminopimeloyl-D-alanyl-D-alanine => Undecaprenyl-diphospho-N-acetylmuramoyl-(N-acetylglucosamine)-L-alanyl-D-glutamyl-meso-2,6-diaminopimeloyl-D-alanyl-D-alanine. Undecaprenyl-diphospho-N-acetylmuramoyl-L-alanyl-D-glutamyl-meso-2,6-diaminopimeloyl-D-alanyl-D-alanine + UDP-N-acetyl-alpha-D-glucosamine <=> Undecaprenyl-diphospho-N-acetylmuramoyl-(N-acetylglucosamine)-L-alanyl-D-glutamyl-meso-2,6-diaminopimeloyl-D-alanyl-D-alanine + UDP (R05032, EC 2.4.1.227). Catalysed by UDP-N-acetylglucosamine--N-acetylmuramyl-(pentapeptide) pyrophosphoryl-undecaprenol N-acetylglucosamine transferase: CUC15_06940.
* UDP-N-acetyl-3-(1-carboxyvinyl)-D-glucosamine => UDP-N-acetylmuramate. UDP-N-acetylmuramate + NADP+ <=> UDP-N-acetyl-3-(1-carboxyvinyl)-D-glucosamine + NADPH + H+ (R03192, EC 1.3.1.98). Catalysed by UDP-N-acetylmuramate dehydrogenase: CUC15_02790.
* D-Alanine <=> D-Alanyl-D-alanine. ATP + 2 D-Alanine <=> ADP + Orthophosphate + D-Alanyl-D-alanine (R01150, EC 6.3.2.4). Catalysed by D-alanine-D-alanine ligase: CUC15_10735.
* di-trans,poly-cis-Undecaprenol => di-trans,poly-cis-Undecaprenyl phosphate. ATP + di-trans,poly-cis-Undecaprenol <=> ADP + di-trans,poly-cis-Undecaprenyl phosphate (R05626, EC 2.7.1.66). Catalysed by undecaprenol kinase: CUC15_11410.
* trans,trans-Farnesyl diphosphate => di-trans,poly-cis-Undecaprenyl diphosphate. trans,trans-Farnesyl diphosphate + 8 Isopentenyl diphosphate <=> di-trans,poly-cis-Undecaprenyl diphosphate + 8 Diphosphate (R06447, EC 2.5.1.31). Catalysed by undecaprenyl diphosphate synthase: CUC15_02095, CUC15_09320.
* di-trans,poly-cis-Undecaprenyl diphosphate => di-trans,poly-cis-Undecaprenyl phosphate. di-trans,poly-cis-Undecaprenyl diphosphate + H2O <=> di-trans,poly-cis-Undecaprenyl phosphate + Orthophosphate (R05627, EC 3.6.1.27). Catalysed by undecaprenyl-diphosphatase: CUC15_01780, CUC15_07285.

[Other genes on the map]
* CUC15_10495: penicillin-binding protein [K05366; EC 2.4.99.28, 3.4.16.4]
* CUC15_07320: penicillin-binding protein [K12555; EC 2.4.99.28, 3.4.16.4]
* CUC15_17705: monofunctional biosynthetic peptidoglycan transglycosylase [K21464; EC 2.4.99.28, 3.4.16.4]
* ftsW (CUC15_08560): putative lipid II flippase FtsW [K03588; EC 2.4.99.28]
* CUC15_08735: stage V sporulation protein E [K03588; EC 2.4.99.28]
* CUC15_03320: cell division protein [K05837; EC 2.4.99.28]
* CUC15_08705: penicillin-binding protein [K08724]
* CUC15_08710: stage V sporulation protein D [K08384]
* CUC15_11270: penicillin-binding protein 2 [K21465]
* CUC15_00055: D-alanyl-D-alanine carboxypeptidase [K07258; EC 3.4.16.4]
* CUC15_10815: D-alanyl-D-alanine carboxypeptidase [K07258; EC 3.4.16.4]
* CUC15_10890: D-alanyl-D-alanine carboxypeptidase [K07258; EC 3.4.16.4]
* dacB (CUC15_08270): D-alanyl-D-alanine carboxypeptidase/D-alanyl-D-alanine-endopeptidase [K07259; EC 3.4.16.4, 3.4.21.-]
* dacB (CUC15_19695): D-alanyl-D-alanine carboxypeptidase/D-alanyl-D-alanine-endopeptidase [K07259; EC 3.4.16.4, 3.4.21.-]
* CUC15_02615: carboxypeptidase [K07260; EC 3.4.17.14]
* CUC15_12645: penicillin-binding protein [K03693]

The pathway described above: Peptidoglycan biosynthesis - Oceanobacillus zhaokaii
KEGG pathway ocn00550
Class: Metabolism > Glycan biosynthesis and metabolism
